MapMan bin: RNA biosynthesis > RNA polymerase II-dependent transcription > transcription co-activation > MEDIATOR complex > other components
Species: Cenchrus purpureus
Database: MapMan bin assignment (PLAZA 5.0)
Identifier: 15.3.4.4.5
Parent bin: RNA biosynthesis > RNA polymerase II-dependent transcription > transcription co-activation > MEDIATOR complex
Child terms with annotated genes: RNA biosynthesis > RNA polymerase II-dependent transcription > transcription co-activation > MEDIATOR complex > other components > component MED25 (3); RNA biosynthesis > RNA polymerase II-dependent transcription > transcription co-activation > MEDIATOR complex > other components > component MED26 (7); RNA biosynthesis > RNA polymerase II-dependent transcription > transcription co-activation > MEDIATOR complex > other components > component MED34 (2)

RNA biosynthesis > RNA polymerase II-dependent transcription > transcription co-activation > MEDIATOR complex > other components > component MED25 (3):
GWHGAORA000006 GWHGAORA000070 GWHGAORA008545

RNA biosynthesis > RNA polymerase II-dependent transcription > transcription co-activation > MEDIATOR complex > other components > component MED26 (7):
- GWHGAORA056077
- GWHGAORA002981
- GWHGAORA037946
- GWHGAORA027656
- GWHGAORA032980
- GWHGAORA027638
- GWHGAORA042015

RNA biosynthesis > RNA polymerase II-dependent transcription > transcription co-activation > MEDIATOR complex > other components > component MED34 (2):
- GWHGAORA043177
- GWHGAORA000432
